A KEGG organism pathway
Organism: Corynebacterium propinquum (Prokaryotes > Bacteria > Actinomycetota > Corynebacterium)
Projected from a reference pathway through KEGG orthologs, so not all of it need apply to this organism.

Reactions:
- 2-Oxo-3-hydroxy-4-phosphobutanoate <=> O-Phospho-4-hydroxy-L-threonine. O-Phospho-4-hydroxy-L-threonine + 2-Oxoglutarate <=> 2-Oxo-3-hydroxy-4-phosphobutanoate + L-Glutamate (R05085, EC 2.6.1.52). Catalysed by phosphoserine aminotransferase: serC (I6I69_08880).
- D-Ribose 5-phosphate + D-Glyceraldehyde 3-phosphate + L-Glutamine => Pyridoxal phosphate. D-Ribose 5-phosphate + D-Glyceraldehyde 3-phosphate + L-Glutamine <=> Pyridoxal phosphate + L-Glutamate + 3 H2O + Orthophosphate (R10089, EC 4.3.3.6). Catalysed by pyridoxal 5'-phosphate synthase pdxS subunit: pdxS (I6I69_05685).
- O-Phospho-4-hydroxy-L-threonine => 4-Hydroxy-L-threonine. O-Phospho-4-hydroxy-L-threonine + H2O <=> 4-Hydroxy-L-threonine + Orthophosphate (R05086, EC 4.2.3.1). Catalysed by threonine synthase: I6I69_01995.

Name of this pathway: Vitamin B6 metabolism - Corynebacterium propinquum
KEGG pathway cprp00750
Class: Metabolism > Metabolism of cofactors and vitamins
